One subsystem of EMBL GEMs Cellulomonas flavigena DSM 20109, a genome-scale metabolic model of Cellulomonas flavigena DSM 20109: 4 reactions and 6 genes.
The model file names no subsystems; reactions are grouped by the subsystem or pathway that their identifiers have in BiGG, VMH, KEGG or MetaCyc, so a group may be only a fragment of its pathway.

1. Aldehyde dehydrogenase  formaldehyde  NAD, EC 1.2.1.46
   Formaldehyde + H2O + NAD+ -> Formate + 2 H+ + NADH  (cytosol)
   Genes: WP_013117372.1

2. BMNMSHS
   Mycothiol (reduced) + Bimane -> 2 H+ + Bimane conjugated mycothiol (mtb)  (cytosol)

3. Cys-1D-myo-inositol 2-deoxy-D-glucopyranoside synthase
   ATP + L-Cysteine + 1D-myo-inositol 2-deoxy-D-glucopyranoside -> AMP + 2 H+ + Diphosphate + Cys-1D-myo-inositol 2-deoxy-D-glucopyranoside  (cytosol)
   Genes: WP_013117239.1

4. CYTBD2
   2 H+ [cytosol] + Menaquinol 8 [cytosol] + 0.5 O2 [cytosol] -> H2O [cytosol] + Menaquinone 8 [cytosol] + 2 H+ [extracellular space]
   Genes: WP_013117510.1 and WP_013117511.1 and WP_013117512.1 and WP_013117513.1

Subsystem: Redox Metabolism